Organism: Niveibacterium umoris. Proteins placed by automatic annotation (unreviewed entries).

Other members. Genes: GGR36_003948 (A0A840BSE2), GGR36_003953 (A0A840BWB1)

Pathway: protein glycosylation (protein modification) in Niveibacterium umoris.
